Organism: Pseudomonas leptonychotis. Proteins placed by automatic annotation (unreviewed entries).

Member: 2-oxoglutarate/L-arginine monooxygenase/decarboxylase (succinate-forming) (EC 1.14.20.7); 2-oxoglutarate dioxygenase (ethylene-forming) (EC 1.13.12.19). Genes: D8779_15425 (A0A4V4R9D4)
  L-arginine + 2-oxoglutarate + O2 = guanidine + L-glutamate 5-semialdehyde + succinate + CO2 [RHEA:31535]
  2-oxoglutarate + O2 + 2 H(+) = ethene + 3 CO2 + H2O [RHEA:31523]

Pathway: ethylene biosynthesis via 2-oxoglutarate (alkene biosynthesis) in Pseudomonas leptonychotis.
